L-methionine biosynthesis via salvage pathway in Bradyrhizobium betae

Class: Amino-acid biosynthesis. Proteins placed by automatic annotation (unreviewed entries).

Sub-pathway: S-methyl-5-thio-alpha-D-ribose 1-phosphate from S-methyl-5'-thioadenosine (phosphorylase route)
Step 1 of 1: S-methyl-5'-thioadenosine phosphorylase (EC 2.4.2.28). Genes: mtnP (B5V03_13140, A0A4Q1VC57)
  S-methyl-5'-thioadenosine + phosphate = 5-(methylsulfanyl)-alpha-D-ribose 1-phosphate + adenine [RHEA:11852]

Sub-pathway: L-methionine from S-methyl-5-thio-alpha-D-ribose 1-phosphate
Step 1 of 6: S-methyl-5-thioribose-1-phosphate isomerase (EC 5.3.1.23). Genes: mtnA (B5V03_13145, A0A4Q1VEF9)
  5-(methylsulfanyl)-alpha-D-ribose 1-phosphate = 5-(methylsulfanyl)-D-ribulose 1-phosphate [RHEA:19989]
